Phospholipid biosynthesis in Natribaculum luteum IBRC-M 10912

Genome GCF_023008545.1 (Euryarchaeota); 5 of 8 orthologous groups present.

- CdsA, CDP-diglyceride synthetase (COG0575; EC 2.7.7.41): MU558_RS02265 (WP_246971612.1, 181 aa)
  a 1,2-diacyl-sn-glycero-3-phosphate + CTP + H(+) = a CDP-1,2-diacyl-sn-glycerol + diphosphate
- Cls, Phosphatidylserine/phosphatidylglycerophosphate/cardiolipin synthase (COG1502; EC 2.7.8.8): MU558_RS03040 (WP_246971860.1, 371 aa), MU558_RS13375 (WP_246966888.1, 610 aa), MU558_RS22370 (WP_246975673.1, 456 aa)
  a CDP-1,2-diacyl-sn-glycerol + L-serine = a 1,2-diacyl-sn-glycero-3-phospho-L-serine + CMP + H(+)
- Psd, Phosphatidylserine decarboxylase (COG0688; EC 4.1.1.65): MU558_RS00020 (WP_246970760.1, 241 aa)
  a 1,2-diacyl-sn-glycero-3-phospho-L-serine + H(+) = a 1,2-diacyl-sn-glycero-3-phosphoethanolamine + CO2
- PgsA, Phosphatidylglycerophosphate synthase (COG0558; EC 2.7.8.5): MU558_RS13045 (WP_246966735.1, 203 aa), MU558_RS16240 (WP_246968998.1, 252 aa)
  a CDP-1,2-diacyl-sn-glycerol + sn-glycerol 3-phosphate = a 1,2-diacyl-sn-glycero-3-phospho-(1'-sn-glycero-3'-phosphate) + CMP + H(+)
- PgpB, Membrane-associated phospholipid phosphatase (COG0671; EC 3.1.3.27): MU558_RS01760 (WP_246971428.1, 279 aa), MU558_RS15835 (WP_246968603.1, 235 aa)
  a 1,2-diacyl-sn-glycero-3-phospho-(1'-sn-glycero-3'-phosphate) + H2O = a 1,2-diacyl-sn-glycero-3-phospho-(1'-sn-glycerol) + phosphate
Not found in this genome: PlsB (COG2937), PlsC (COG0204), PgpA (COG1267)
